# Twf1
Organism: Rattus norvegicus (translated from human by orthology)
Evidence: text mining, prediction, high-throughput screens or automatic expansion of pathway diagrams; not curated as such by hand
Identifier: Q5RJR2
Protein name: Twinfilin-1

Text-mined or predicted regulation:
- A6KSF8 acts on Twf1 [NetworKIN; PMID 17570479]
- Pitx2 (Pituitary homeobox 2) induces transcription of Twf1 [ExTRI; PMID 8027069]
- Transcription factors without a cited paper, each regulates transcription of Twf1: A0A8I5ZMQ8, A6IHU9, E2f4, Ets1, Foxa1, Tfap2c [PAZAR, DoRothEA confidence D]
- Phosphorylation at Tyr309 by A6KSF8 [KEA; PMID 17570479]